Organism: Sphingobium boeckii. Proteins placed by automatic annotation (unreviewed entries).

Sub-pathway: sulfite from sulfate
Step 1 of 3: sulfate adenylyltransferase (EC 2.7.7.4). Genes: cysD (FHS49_001395, A0A7W9AGR9), cysD (FHS49_002795, A0A7W9AJU4)
  sulfate + ATP + H(+) = adenosine 5'-phosphosulfate + diphosphate [RHEA:18133]
Step 1 of 3: sulfate adenylyltransferase (EC 2.7.7.4); adenylyl-sulfate kinase (EC 2.7.1.25). Genes: cysC (FHS49_001396, A0A7W9AGP2), cysN (FHS49_002796, A0A7W9AJV2)
  sulfate + ATP + H(+) = adenosine 5'-phosphosulfate + diphosphate [RHEA:18133]
  adenosine 5'-phosphosulfate + ATP = 3'-phosphoadenylyl sulfate + ADP + H(+) [RHEA:24152]

Pathway: hydrogen sulfide biosynthesis (sulfur metabolism) in Sphingobium boeckii.
